Organism: Salvia bowleyana
Source: MapMan bin assignment (PLAZA 5.0)

Genes assigned to this bin (6):
SalBow6G4882, SalBow3G4189, SalBow6G5283, SalBow6G4841, SalBow6G6895, SalBow7G0417

MapMan bin: Chromatin organisation > DNA methylation > RNA-directed DNA methylation (RdDM) pathway > regulatory protein (IDN/IDP)
Identifier: 12.5.1.4
Parent bin: Chromatin organisation > DNA methylation > RNA-directed DNA methylation (RdDM) pathway
